L-tyrosine biosynthesis in Aquiluna borgnonia

Class: Amino-acid biosynthesis. Proteins placed by automatic annotation (unreviewed entries).

Sub-pathway: (4-hydroxyphenyl)pyruvate from prephenate (NAD(+) route)
Step 1 of 1: prephenate dehydrogenase (EC 1.3.1.12). Genes: HRU87_04335 (A0A7D4TKK4)
  prephenate + NAD(+) = 3-(4-hydroxyphenyl)pyruvate + CO2 + NADH [RHEA:13869]
